AMP biosynthesis via de novo pathway in Turneriella parva DSM 21527

Class: Purine metabolism. Proteins placed by automatic annotation (unreviewed entries).

Sub-pathway: AMP from IMP
Step 1 of 2: adenylosuccinate synthase (EC 6.3.4.4). Genes: purA (Turpa_3867, I4BB44)
  IMP + L-aspartate + GTP = N(6)-(1,2-dicarboxyethyl)-AMP + GDP + phosphate + 2 H(+) [RHEA:15753]
Step 2 of 2: adenylosuccinate lyase (EC 4.3.2.2). Genes: Turpa_0658 (I4B203)
  N(6)-(1,2-dicarboxyethyl)-AMP = fumarate + AMP [RHEA:16853]
  (2S)-2-[5-amino-1-(5-phospho-beta-D-ribosyl)imidazole-4-carboxamido]succinate = 5-amino-1-(5-phospho-beta-D-ribosyl)imidazole-4-carboxamide + fumarate [RHEA:23920]
